Organism: Bifidobacterium jacchi. Proteins placed by automatic annotation (unreviewed entries).

Member: methylenetetrahydrofolate reductase (NADH) (EC 1.5.1.54); methylenetetrahydrofolate reductase [NAD(P)H] (EC 1.5.1.20). Genes: metF (EHS19_04685, A0A5N5RJJ4)
  (6S)-5-methyl-5,6,7,8-tetrahydrofolate + NAD(+) = (6R)-5,10-methylene-5,6,7,8-tetrahydrofolate + NADH + H(+) [RHEA:19821]
Member: methenyltetrahydrofolate cyclohydrolase (EC 3.5.4.9); methylenetetrahydrofolate dehydrogenase (NADP(+)) (EC 1.5.1.5). Genes: folD (EHS19_01510, A0A5N5RNI9)
  (6R)-5,10-methenyltetrahydrofolate + H2O = (6R)-10-formyltetrahydrofolate + H(+) [RHEA:23700]
  (6R)-5,10-methylene-5,6,7,8-tetrahydrofolate + NADP(+) = (6R)-5,10-methenyltetrahydrofolate + NADPH [RHEA:22812]
Other members. Genes: EHS19_08180 (A0A5N5RFJ3)

Pathway: tetrahydrofolate interconversion (one-carbon metabolism) in Bifidobacterium jacchi.
